Purine nucleoside salvage in Legionella drozanskii LLAP-1

Class: Purine metabolism. Proteins placed by automatic annotation (unreviewed entries).

Other members. Genes: xapA (Ldro_0346, A0A0W0TBI9)
